Organism: Lautropia mirabilis ATCC 51599
Category: Metabolite Pathway / Metabolic
Propagated by homology from SMP0000785

Summary
Biotin (vitamin H or vitamin B7) is the essential cofactor of biotin-dependent carboxylases, such as pyruvate carboxylase and acetyl-CoA carboxylase. In E. coli and many organisms, pimelate thioester is derived from malonyl-ACP. The pathway starts with a malonyl-[acp] interacting with S-adenosylmethionine through a biotin synthesis protein BioC resulting in an S-adenosylhomocysteine and a malonyl-[acp] methyl ester. The latter compound is then involved in the synthesis of a 3-ketoglutaryl-[acp] methyl ester through a 3-oxoacyl-[acyl-carrier-protein] synthase. The compound 3-ketoglutaryl-[acp] methyl ester is reduced by a NADPH-mediated 3-oxoacyl-[acyl-carrier-protein] reductase resulting in a 3R-hydroxyglutaryl-[acp] methyl ester. It is then dehydrated through a (3R)-hydroxymyristoyl-[acp] dehydratase producing an enoylglutaryl-[acp] methyl ester. enoylglutaryl-[acp] methyl ester is then reduced through an NADPH mediated enoyl-acp-reductase [NADH] resulting in a glutaryl-[acp] methyl ester. Continuing, glutaryl-[acp] methyl ester interacts with a malonyl-[acp] through a 3-oxoacyl-[acp] synthase 2 resulting in a 3-ketopimeloyl [acp] methyl ester then is further reduced through an NADPH 3-oxoacyl [acp] reductase producing a 3-hydroxypimeloyl-[acp] methyl ester and then dehydrated by (3R)-hydroxymyristoyl-[acp] dehydratase to produce an enoylpimeloyl-[acp] methyl ester. The product is then reduced by an NADPH-dependent enoyl-[acp]reductase resulting in a pimeloyl-[acp] methyl ester. Reacting with water through a carboxylesterase, pimeloyl-[acp] methyl ester is converted into a pimeloyl-[acp] and a methanol. The pimeloyl-acp reacts with L-alanine through an 8-amino-7-oxononanoate synthase resulting in 8-amino-7-oxononanoate which in turn reacts with S-adenosylmethionine through a 7,8-diaminonanoate transaminase resulting in an S-adenosyl-4-methylthio-2-oxobutanoate and 7,8-diaminononanoate. The latter compound is then dephosphorylated through a dethiobiotin synthetase resulting in a dethiobiotin. This compound interacts with a sulfurated[sulfur carrier), a hydrogen ion, and an S-adenosylmethionine through a biotin synthase to produce biotin and releasing L-methionine and a 5-deoxyadenosine. Finally, biotin is then metabolized by a bifunctional protein resulting in pyrophosphate and biotinyl-5-AMP which in turn reacts with the same protein (bifunctional protein birA resulting in a biotin carboxyl carrying protein. This product then enters fatty acid biosynthesis.

Proteins
Methyltransferase domain protein; 3-oxoacyl-[acyl-carrier-protein] synthase 1; 3-oxoacyl-[acyl-carrier-protein] reductase; 3-hydroxyacyl-[acyl-carrier-protein] dehydratase FabZ; Enoyl-[acyl-carrier-protein] reductase [NADH]; Transporter; Aminopeptidase; Biotin synthase

Genes in the diagram
HMPREF0551_2005, HMPREF0551_0503, HMPREF0551_1597, fabG, fabZ, HMPREF0551_1143, HMPREF0551_0664, HMPREF0551_1723, gabT, HMPREF0551_2007, bioB

Compounds and other labels in the diagram
3-Hydroxypimeloyl-[acp] methyl ester ; 3-Ketoglutaryl-[acp] methyl ester ; 3-Ketopimeloyl-[acp] methyl ester; 5'-Deoxyadenosine; 7,8-Diaminononanoate; 8-amino-7-oxononanoic acid; a 3R-hydroxyglutaryl-[acp] methyl ester; Adenosine diphosphate; Adenosine monophosphate; Adenosine triphosphate; a holo-[acyl-carrier protein]; a malonyl-[acp]; a malonyl-[acp] methyl ester; an enoylpimeloyl-[acp] methyl ester; a pimeloyl-[acp]; a pimeloyl-[acp] methyl ester; Apo-[carboxylase]; a sulfurated [sulfur carrier]; Biotin; Biotin-Carboxyl Carrying Protein; Biotinyl-5'-AMP; Carbon dioxide; Citrate; Dethiobiotin; diphosphate; Enoylglutaryl-[acp] methyl ester ; Fatty acid; Glutaryl-[acp] methyl ester ; Hydrogen Ion; L-Alanine; L-Methionine; Methanol; NADP; NADPH; Phosphate; Protein; S-Adenosyl-4-methylthio-2-oxobutanoate; S-Adenosylhomocysteine; S-Adenosylmethionine; Water

Reactions among these elements
1. 3-Ketopimeloyl-[acp] methyl ester + NADPH + Hydrogen Ion => NADP + 3-Hydroxypimeloyl-[acp] methyl ester ; enzyme: 3-oxoacyl-[acyl-carrier-protein] reductase
2. 3-Ketoglutaryl-[acp] methyl ester  + NADPH + Hydrogen Ion => NADP + a 3R-hydroxyglutaryl-[acp] methyl ester; enzyme: 3-oxoacyl-[acyl-carrier-protein] reductase
3. Dethiobiotin + 2 S-Adenosylmethionine + 2 Hydrogen Ion + a sulfurated [sulfur carrier] => Biotin + 2 L-Methionine + 2 5'-Deoxyadenosine; enzyme: biotin synthase

Pathway: Biotin Metabolism (SMP0643961)